Organism: Electrophorus electricus. Proteins placed by automatic annotation (unreviewed entries).

Member: prostaglandin-E synthase (EC 5.3.99.3). Genes: ptgesl (A0A4W4GVA7)
  prostaglandin H2 = prostaglandin E2 [RHEA:12893]
  prostaglandin H2 = (12S)-hydroxy-(5Z,8E,10E)-heptadecatrienoate + malonaldehyde [RHEA:48644]
Member. Genes: PTGS1 (A0A4W4DQL3), ptgs2b (A0A4W4FPN6)
  (9Z,12Z)-octadecadienoate + AH2 + O2 = (9R)-hydroxy-(10E,12Z)-octadecadienoate + A + H2O [RHEA:75447]
  (9Z,12Z)-octadecadienoate + AH2 + O2 = (13S)-hydroxy-(9Z,11E)-octadecadienoate + A + H2O [RHEA:75451]
  (9Z,12Z)-octadecadienoate + AH2 + O2 = (13R)-hydroxy-(9Z,11E)-octadecadienoate + A + H2O [RHEA:75455]
  (9Z,12Z)-octadecadienoate + AH2 + O2 = (9S)-hydroxy-(10E,12Z)-octadecadienoate + A + H2O [RHEA:75459]
Member. Genes: PTGS1 (A0A4W4DR89), ptgs2b (A0A4W4FN63)
  (9Z,12Z)-octadecadienoate + AH2 + O2 = (9R)-hydroxy-(10E,12Z)-octadecadienoate + A + H2O [RHEA:75447]
  (9Z,12Z)-octadecadienoate + AH2 + O2 = (9S)-hydroxy-(10E,12Z)-octadecadienoate + A + H2O [RHEA:75459]
  (9Z,12Z)-octadecadienoate + AH2 + O2 = (13S)-hydroxy-(9Z,11E)-octadecadienoate + A + H2O [RHEA:75451]
  (9Z,12Z)-octadecadienoate + AH2 + O2 = (13R)-hydroxy-(9Z,11E)-octadecadienoate + A + H2O [RHEA:75455]
Member. Genes: PTGS1 (A0A4W4DQM0), ptgs2b (A0A4W4FN51)
  (9Z,12Z)-octadecadienoate + AH2 + O2 = (13S)-hydroxy-(9Z,11E)-octadecadienoate + A + H2O [RHEA:75451]
  (9Z,12Z)-octadecadienoate + AH2 + O2 = (13R)-hydroxy-(9Z,11E)-octadecadienoate + A + H2O [RHEA:75455]
  (9Z,12Z)-octadecadienoate + AH2 + O2 = (9R)-hydroxy-(10E,12Z)-octadecadienoate + A + H2O [RHEA:75447]
  (9Z,12Z)-octadecadienoate + AH2 + O2 = (9S)-hydroxy-(10E,12Z)-octadecadienoate + A + H2O [RHEA:75459]
Member. Genes: PTGS1 (A0A4W4DQX7), ptgs2b (A0A4W4FQI9), ptgs2a (A0A4W4GQI7)
  (9Z,12Z)-octadecadienoate + AH2 + O2 = (13S)-hydroxy-(9Z,11E)-octadecadienoate + A + H2O [RHEA:75451]
  (9Z,12Z)-octadecadienoate + AH2 + O2 = (13R)-hydroxy-(9Z,11E)-octadecadienoate + A + H2O [RHEA:75455]
  (9Z,12Z)-octadecadienoate + AH2 + O2 = (9S)-hydroxy-(10E,12Z)-octadecadienoate + A + H2O [RHEA:75459]
  (9Z,12Z)-octadecadienoate + AH2 + O2 = (9R)-hydroxy-(10E,12Z)-octadecadienoate + A + H2O [RHEA:75447]
Member. Genes: ptgs2b (A0A4W4FQU5)
  (9Z,12Z)-octadecadienoate + AH2 + O2 = (9S)-hydroxy-(10E,12Z)-octadecadienoate + A + H2O [RHEA:75459]
  (9Z,12Z)-octadecadienoate + AH2 + O2 = (9R)-hydroxy-(10E,12Z)-octadecadienoate + A + H2O [RHEA:75447]
  (9Z,12Z)-octadecadienoate + AH2 + O2 = (13S)-hydroxy-(9Z,11E)-octadecadienoate + A + H2O [RHEA:75451]
  (9Z,12Z)-octadecadienoate + AH2 + O2 = (13R)-hydroxy-(9Z,11E)-octadecadienoate + A + H2O [RHEA:75455]

Pathway: prostaglandin biosynthesis (lipid metabolism) in Electrophorus electricus.
